Pathway: Histidine metabolism - Pelodictyon phaeoclathratiforme
KEGG pathway pph00340
Organism: Pelodictyon phaeoclathratiforme (Prokaryotes > Bacteria > Chlorobiota > Pelodictyon)
The steps and any description are KEGG's general ones. This genome's genes are matched to them by orthology.
Class: Metabolism > Amino acid metabolism

Histidine biosynthesis, PRPP => histidine (module M00026, partly present)
1. 5-Phospho-alpha-D-ribose 1-diphosphate <=> 1-(5-Phospho-D-ribosyl)-ATP. 1-(5-Phospho-D-ribosyl)-ATP + Diphosphate <=> ATP + 5-Phospho-alpha-D-ribose 1-diphosphate (R01071, EC 2.4.2.17). Catalysed by ATP phosphoribosyltransferase: Ppha_0371.
2. 1-(5-Phospho-D-ribosyl)-ATP => Phosphoribosyl-AMP. Reaction R04035. No gene is listed for this step.
3. Phosphoribosyl-AMP => 5-(5-Phospho-D-ribosylaminoformimino)-1-(5-phosphoribosyl)-imidazole-4-carboxamide. Phosphoribosyl-AMP + H2O <=> 5-(5-Phospho-D-ribosylaminoformimino)-1-(5-phosphoribosyl)-imidazole-4-carboxamide (R04037, EC 3.5.4.19). Catalysed by phosphoribosyl-AMP cyclohydrolase: Ppha_0486.
4. 5-(5-Phospho-D-ribosylaminoformimino)-1-(5-phosphoribosyl)-imidazole-4-carboxamide <=> N-(5'-Phospho-D-1'-ribulosylformimino)-5-amino-1-(5''-phospho-D-ribosyl)-4-imidazolecarboxamide (R04640, EC 5.3.1.16). Catalysed by phosphoribosylformimino-5-aminoimidazole carboxamide ribotide isomerase: Ppha_0496.
5. N-(5'-Phospho-D-1'-ribulosylformimino)-5-amino-1-(5''-phospho-D-ribosyl)-4-imidazolecarboxamide => D-erythro-1-(Imidazol-4-yl)glycerol 3-phosphate. N-(5'-Phospho-D-1'-ribulosylformimino)-5-amino-1-(5''-phospho-D-ribosyl)-4-imidazolecarboxamide + L-Glutamine <=> D-erythro-1-(Imidazol-4-yl)glycerol 3-phosphate + 1-(5'-Phosphoribosyl)-5-amino-4-imidazolecarboxamide + L-Glutamate (R04558, EC 4.3.2.10). Catalysed by imidazole glycerol-phosphate synthase subunit HisF: Ppha_0531, Ppha_0998; imidazole glycerol-phosphate synthase subunit HisH: Ppha_0495, Ppha_0532.
6. D-erythro-1-(Imidazol-4-yl)glycerol 3-phosphate => 3-(Imidazol-4-yl)-2-oxopropyl phosphate. D-erythro-1-(Imidazol-4-yl)glycerol 3-phosphate <=> 3-(Imidazol-4-yl)-2-oxopropyl phosphate + H2O (R03457, EC 4.2.1.19). Catalysed by imidazoleglycerol-phosphate dehydratase: Ppha_2087.
7. 3-(Imidazol-4-yl)-2-oxopropyl phosphate <=> L-Histidinol phosphate. L-Histidinol phosphate + 2-Oxoglutarate <=> 3-(Imidazol-4-yl)-2-oxopropyl phosphate + L-Glutamate (R03243, EC 2.6.1.9). Catalysed by histidinol-phosphate aminotransferase: Ppha_1156.
8. L-Histidinol phosphate => L-Histidinol. L-Histidinol phosphate + H2O <=> L-Histidinol + Orthophosphate (R03013, EC 3.1.3.15). Catalysed by histidinol-phosphatase: Ppha_0948.
9. L-Histidinol => L-Histidinal. L-Histidinol + NAD+ <=> L-Histidinal + NADH + H+ (R03012, EC 1.1.1.23). Catalysed by histidinol dehydrogenase: Ppha_0849.
10. L-Histidinal => L-Histidine. L-Histidinal + H2O + NAD+ <=> L-Histidine + NADH + H+ (R01163, EC 1.1.1.23). Catalysed by histidinol dehydrogenase: Ppha_0849.

Further reactions
  Imidazole-4-acetaldehyde => Imidazole-4-acetate. Imidazole-4-acetaldehyde + NAD+ + H2O <=> Imidazole-4-acetate + NADH + H+ (R04065, EC 1.2.1.3). Catalysed by aldehyde dehydrogenase (NAD+): Ppha_2489.
